Organism: Meira miltonrushii. Proteins placed by automatic annotation (unreviewed entries).

Sub-pathway: (S)-malate from isocitrate
Step 2 of 2: malate synthase (EC 2.3.3.9). Genes: FA14DRAFT_71557 (A0A316VAR2)
  glyoxylate + acetyl-CoA + H2O = (S)-malate + CoA + H(+) [RHEA:18181]

Pathway: glyoxylate cycle (carbohydrate metabolism) in Meira miltonrushii.
